N-acetylneuraminate degradation in Streptomyces cadmiisoli

Class: Amino-sugar metabolism. Proteins placed by automatic annotation (unreviewed entries).

Sub-pathway: D-fructose 6-phosphate from N-acetylneuraminate
Step 5 of 5: glucosamine-6-phosphate deaminase (EC 3.5.99.6). Genes: nagB (DN051_14195, A0A2Z4IZN8)
  alpha-D-glucosamine 6-phosphate + H2O = beta-D-fructose 6-phosphate + NH4(+) [RHEA:12172]
